Phosphate and sulfur in Loktanella soesokkakensis CECT 8367
Subsystem of EMBL GEMs Loktanella soesokkakensis CECT 8367, a genome-scale metabolic model of Loktanella soesokkakensis CECT 8367. It holds 3 reactions and 1 gene.
The model file names no subsystems; reactions are grouped by the subsystem or pathway that their identifiers have in BiGG, VMH, KEGG or MetaCyc, so a group may be only a fragment of its pathway.

- Methanesulfonate + O2 + Flavin mononucleotide reduced => Formaldehyde + FMN + H+ + H2O + Sulfite in the cytosol. FmnRD dependent monooxygenase  methanesulfonate, encoded by CLV79_RS08035 [WP_085896088_1].
- O2 + Flavin mononucleotide reduced + Hexanesulfonate => FMN + H+ + H2O + Sulfite + Hexanal in the cytosol. FMN dependent monooxygenase  hexanesulfonate, encoded by CLV79_RS08035 [WP_085896088_1].
- O2 + Taurine + Flavin mononucleotide reduced => FMN + H+ + H2O + Sulfite + Aminoacetaldehyde in the cytosol. FMN dependent monooxygenase  taurine, encoded by CLV79_RS08035 [WP_085896088_1].